Organism: Brassica rapa
Source: MapMan bin assignment (PLAZA 5.0)

Genes assigned to this bin (3):
- BraA02t07081Z
- BraA07t30500Z
- BraA07t31707Z

MapMan bin: Cellular respiration > oxidative phosphorylation > NADH dehydrogenase complex > non-core modules > beta subcomplex > component NDUFB2
Identifier: 2.4.1.4.2.2
Parent bin: Cellular respiration > oxidative phosphorylation > NADH dehydrogenase complex > non-core modules > beta subcomplex
